AGORA2 Sphingobium amiense NBRC 102518: Vitamin B2 metabolism
Organism: Sphingobium amiense NBRC 102518
12 reactions and 12 genes.

- D-ribulose 5-phosphate(2-) → 3,4-dihydroxy-2-butanone 4-phosphate + Formate + H+ in the cytosol. 3,4-Dihydroxy-2-butanone-4-phosphate synthase (EC 4.1.99.12), encoded by (SAM01S_RS08380 or SAM01S_RS11170 or SAM01S_RS10075) and (SAM01S_RS11170 or SAM01S_RS10075 or SAM01S_RS08380).
- 4-(1-D-Ribitylamino)-5-aminouracil + 3,4-dihydroxy-2-butanone 4-phosphate → 6,7-Dimethyl-8-(1-D-ribityl)lumazine + 2 H2O + phosphate in the cytosol. riboflavin synthase (EC 2.5.1.9), encoded by SAM01S_RS08385.
- 2 6,7-Dimethyl-8-(1-D-ribityl)lumazine → 4-(1-D-Ribitylamino)-5-aminouracil + Riboflavin in the cytosol. riboflavin synthase (EC 2.5.1.9), encoded by SAM01S_RS08375.
- ATP + Riboflavin → ADP + FMN + H+ in the cytosol. Riboflavin Kinase (EC 2.7.1.26), encoded by SAM01S_RS17920 and SAM01S_RS17920.
- ATP + FMN + H+ → FAD + Diphosphate in the cytosol. FMN Adenylyltransferase (EC 2.7.7.2), encoded by SAM01S_RS17920 and SAM01S_RS17920.
- FMN + H+ + NADH → Reduced FMN + NAD+ in the cytosol. FMN reductase (EC 1.5.1.29), encoded by SAM01S_RS13625.
- 4 Fe2+ + 4 H+ + O2 → 4 Fe3+ + 2 H2O in the cytosol. Ferroxidase (EC 1.16.3.1), encoded by SAM01S_RS00240 or SAM01S_RS17540 or SAM01S_RS06485.
- GTP + 3 H2O → 2,5-Diamino-6-hydroxy-4-(5-phosphoribosylamino)-pyrimidine + Formate + 2 H+ + Diphosphate in the cytosol. GTP cyclohydrolase II (EC 3.5.4.25), encoded by SAM01S_RS10075 or SAM01S_RS11170 or SAM01S_RS08380.
- 2,5-Diamino-6-hydroxy-4-(5-phosphoribosylamino)-pyrimidine + H2O + H+ → 5-Amino-6-(5-phosphoribosylamino)uracil + Ammonium in the cytosol. diaminohydroxyphosphoribosylaminopyrimidine deaminase (EC 3.5.4.26), encoded by SAM01S_RS08370 and SAM01S_RS08370.
- 5-Amino-6-(5-phosphoribosylamino)uracil + H+ + NADPH → 5-Amino-6-(5-phosphoribitylamino)uracil + NADP+ in the cytosol. 5-amino-6-(5-phosphoribosylamino)uracil reductase (EC 1.1.1.193), encoded by SAM01S_RS08370.
- 5-Amino-6-(5-phosphoribitylamino)uracil + H2O → 4-(1-D-Ribitylamino)-5-aminouracil + phosphate in the cytosol. pyrimidine phosphatase (EC 3.1.3.-), no gene assigned.
- ATP + GTP → AMP + Guanosine 3-diphosphate 5-triphosphate + H+ in the cytosol. GTP diphosphokinase (EC 2.7.6.5), encoded by SAM01S_RS09530.

Genes: SAM01S_RS08370, SAM01S_RS08380, SAM01S_RS11170, SAM01S_RS10075, SAM01S_RS00240, SAM01S_RS17540, SAM01S_RS06485, SAM01S_RS17920, SAM01S_RS13625, SAM01S_RS09530, SAM01S_RS08385, SAM01S_RS08375